CTP biosynthesis via de novo pathway in Nitrosopumilus ureiphilus

Class: Pyrimidine metabolism. Proteins placed by automatic annotation (unreviewed entries).

Sub-pathway: UDP from UMP (UMPK route)
Step 1 of 1: UMP kinase (EC 2.7.4.22). Genes: pyrH (C5F50_12135, A0A7D5M6F9)
  UMP + ATP = UDP + ADP [RHEA:24400]

Sub-pathway: CTP from UDP
Step 2 of 2: CTP synthase (glutamine hydrolyzing) (EC 6.3.4.2). Genes: pyrG (C5F50_06925, A0A7D5R7K5)
  UTP + L-glutamine + ATP + H2O = CTP + L-glutamate + ADP + phosphate + 2 H(+) [RHEA:26426]
  UTP + NH4(+) + ATP = CTP + ADP + phosphate + 2 H(+) [RHEA:16597]
  L-glutamine + H2O = L-glutamate + NH4(+) [RHEA:15889]
